EMBL GEMs Frankia alni ACN14a ACN14A: Transport, Outer Membrane
Organism: Frankia alni ACN14a ACN14A
12 reactions and 3 genes.
The model file names no subsystems; reactions are grouped by the subsystem or pathway that their identifiers have in BiGG, VMH, KEGG or MetaCyc, so a group may be only a fragment of its pathway.

1. 4-hydroxybenzaldehyde transport via diffusion (extracellular to periplasm)
   4-Hydroxybenzaldehyde [extracellular space] <=> 4-Hydroxybenzaldehyde [periplasm]
   Genes: WP_011605624.1 or WP_063822582.1

2. 4-Hydroxybenzoate transport (extracellular)
   4-Hydroxybenzoate [extracellular space] <=> 4-Hydroxybenzoate [periplasm]
   Genes: WP_011605624.1 or WP_063822582.1

3. Butanol transport via diffusion (extracellular to periplasm)
   Butanol [extracellular space] <=> Butanol [periplasm]
   Genes: WP_011605624.1 or WP_063822582.1

4. Benzyl alcohol transport via diffusion (extraorganism to periplasm)
   Benzyl alcohol [periplasm] <=> Benzyl alcohol [extracellular space]
   Genes: WP_011605624.1 or WP_063822582.1

5. Benzoate transport via diffusion (extracellular to periplasm)
   Benzoate [extracellular space] <=> Benzoate [periplasm]
   Genes: WP_011605624.1 or WP_063822582.1

6. 4-hydroxyphenylacetate transport via diffusion (extracellular to periplasm)
   4-Hydroxyphenylacetate [extracellular space] <=> 4-Hydroxyphenylacetate [periplasm]
   Genes: WP_011606187.1

7. Isobutyrate transport via diffusion (extracellular to periplasm)
   Isobutyrate [extracellular space] <=> Isobutyrate [periplasm]
   Genes: WP_011605624.1 or WP_063822582.1

8. Octadecenoate (n-C18:1) transport via facilitated irreversible diffusion (extracellular to periplasm)
   Octadecenoate (n-C18:1) [extracellular space] => Octadecenoate (n-C18:1) [periplasm]

9. Oxalate:Formate antiporter (extracellular to periplasm)
   Oxalate [extracellular space] <=> Oxalate [periplasm]
   Genes: WP_011605624.1 or WP_063822582.1

10. Protoheme transport irreversible out via diffusion (periplasm to extracellular)
   Protoheme [periplasm] => Protoheme [extracellular space]

11. Toluene  outer membrane porin transport
   Toluene [extracellular space] <=> Toluene [periplasm]
   Genes: WP_011605624.1 or WP_063822582.1

12. Vanillate transport via diffusion  extracellular to periplasm
   Vanillate [extracellular space] <=> Vanillate [periplasm]

Genes: WP_011605624.1, WP_063822582.1, WP_011606187.1